# Protein biosynthesis > organelle machinery > mitochondrial ribosome > large ribosomal subunit proteome > component mtRPL17

Organism: Utricularia gibba
Source: MapMan bin assignment (PLAZA 5.0)

Genes assigned to this bin (1):
- unitig_8.g4580

Identifier: 17.7.1.1.16
Parent bin: Protein biosynthesis > organelle machinery > mitochondrial ribosome > large ribosomal subunit proteome
